Organism: Streptomyces marincola. Proteins placed by automatic annotation (unreviewed entries).

Member: thymidylate synthase (FAD) (EC 2.1.1.148). Genes: thyX (CAG99_04300, A0A1W7CTU4)
  dUMP + (6R)-5,10-methylene-5,6,7,8-tetrahydrofolate + NADPH + H(+) = dTMP + (6S)-5,6,7,8-tetrahydrofolate + NADP(+) [RHEA:29043]

Pathway: dTTP biosynthesis (pyrimidine metabolism) in Streptomyces marincola.
